Organism: Herbaspirillum seropedicae SmR1. Proteins placed by automatic annotation (unreviewed entries).

Sub-pathway: L-homoserine from L-aspartate
Step 1 of 3: aspartate kinase (EC 2.7.2.4). Genes: lysC (Hsero_2141, D8IT81)
  L-aspartate + ATP = 4-phospho-L-aspartate + ADP [RHEA:23776]
Step 2 of 3: aspartate-semialdehyde dehydrogenase (EC 1.2.1.11). Genes: asd (Hsero_3296, D8J1Z4)
  L-aspartate 4-semialdehyde + phosphate + NADP(+) = 4-phospho-L-aspartate + NADPH + H(+) [RHEA:24284]

Sub-pathway: L-methionine from L-homocysteine (MetH route)
Step 1 of 1: methionine synthase (EC 2.1.1.13). Genes: metH (Hsero_4349, D8IVK9)
  (6S)-5-methyl-5,6,7,8-tetrahydrofolate + L-homocysteine = (6S)-5,6,7,8-tetrahydrofolate + L-methionine [RHEA:11172]

Sub-pathway: O-succinyl-L-homoserine from L-homoserine
Step 1 of 1: homoserine O-succinyltransferase (EC 2.3.1.46). Genes: metX (Hsero_0091, D8ITY0)
  L-homoserine + succinyl-CoA = O-succinyl-L-homoserine + CoA [RHEA:22008]

Not placed at a step:
Other members. Genes: thrA (Hsero_2094, D8IT35)

Pathway: L-methionine biosynthesis via de novo pathway (amino-acid biosynthesis) in Herbaspirillum seropedicae SmR1.
